# Cell wall organisation > cutin and suberin > cuticular lipid formation > alkane-forming pathway > CER1-CER3 alkane-forming complex > aldehyde decarbonylase component CER1

Organism: Prasinoderma coloniale
Source: MapMan bin assignment (PLAZA 5.0)

Genes assigned to this bin (1):
- PRCOL_00003215

Identifier: 21.9.1.7.1.1
Parent bin: Cell wall organisation > cutin and suberin > cuticular lipid formation > alkane-forming pathway > CER1-CER3 alkane-forming complex
